Organism: Enorma massiliensis. Proteins placed by automatic annotation (unreviewed entries).

Sub-pathway: (R)-pantoate from 3-methyl-2-oxobutanoate
Step 2 of 2: 2-dehydropantoate 2-reductase (EC 1.1.1.169). Genes: B5G21_08755 (A0A1Y3U3Y8)
  (R)-pantoate + NADP(+) = 2-dehydropantoate + NADPH + H(+) [RHEA:16233]

Pathway: (R)-pantothenate biosynthesis (cofactor biosynthesis) in Enorma massiliensis.
